Clusters of the STRING functional association network
Organism: Bacteroides caccae
Each line gives the genes, then the name.

CUP10631.1, CUP10736.1, CUP10869.1, CUP10912.1, CUP10996.1, CUP11063.1, mdtC_2, CUP11117.1, swrC_2, CUP53775.1, CUP53856.1, ydaE, CUP53929.1, CUP53971.1, kdgR, CUP56104.1, CUP84962.1, CUP84989.1 -> Mixed, incl. Papain-like cysteine peptidase superfamily, and Six-bladed beta-propeller, TolB-like
CUP53775.1, CUP53856.1, ydaE, CUP53929.1, CUP53971.1, CUP56104.1 -> Mixed, incl. Protein import, and Dioxygenase
CUP10869.1, CUP10912.1, CUP10996.1, CUP11063.1, mdtC_2, CUP11117.1, swrC_2 -> Mixed, incl. Patched family, and O-Antigen ligase
CUP10478.1, CUP10511.1, CUP10544.1, CUP10575.1, CUP10603.1, CUP10670.1, CUP10706.1 -> Mixed, incl. NVEALA protein, and OmpR/PhoB-type DNA-binding domain
bcp, CUO81902.1, CUO81939.1, CUO81976.1, kamA -> Lysine degradation, and HslJ-like superfamily
CUP79736.1, CUP79773.1, CUP79811.1, CUP79847.1, CUP79889.1 -> Mixed, incl. Cysteine peptidase, cysteine active site, and Transglutaminase-like
CUP84722.1, yhbU_2, CUP84834.1, CUP84879.1, mepA_4, CUP85024.1, CUP85056.1, CUP85090.1, CUP85120.1, CUP85160.1, CUP85198.1, CUP85231.1, arnC_3 -> Mostly uncharacterized, incl. Peptidase U32, and Domain of unknown function (DUF4934)
CUP85120.1, CUP85160.1, CUP85198.1, CUP85231.1, arnC_3 -> Mixed, incl. Domain of unknown function (DUF4934), and Glycosyl transferase family 2
CUP84722.1, yhbU_2, CUP84834.1, CUP84879.1, mepA_4 -> Mixed, incl. Peptidase U32, and Multidrug and toxic compound extrusion MepA-like
ypdA_1, yehT_1, yehU, lytR_2, ptpA_6, norV, CUP50463.1, lytR_3, CUP50529.1, ypdA_4, lytR_4, CUP95827.1 -> Mixed, incl. LytTR DNA-binding domain, and Histidine kinase
ypdA_1, yehT_1, yehU, lytR_2, lytR_3, CUP50529.1 -> LytTR DNA-binding domain, and Histidine kinase
cshA_1, yvdD_2, CUO61809.1, dbpA, cshA_2, nudF, rho, nnr, rne, CUQ08425.1, rhlE, cspC, pnp -> Mixed, incl. ATP-dependent activity, acting on RNA, and RNA-binding domain, S1
ybeY, spmA, CUO61493.1, CUO61532.1, CUO61565.1, CUO61604.1, sigM_2, CUO86724.1, htpX, CUO86797.1, CUP47604.1, CUP47643.1, CUP47685.1, CUP47724.1, CUP47759.1, yqiK, ybeZ, CUP48051.1, CUP48097.1, CUP48137.1, CUP48293.1, CUP57511.1, yaaA, CUP64914.1, mazG, CUP77063.1 -> Mostly uncharacterized, incl. Metalloendopeptidase activity, and MamQ/LemA
ybeY, spmA, CUO61493.1, CUO61532.1, CUO61565.1, CUO61604.1, CUP47604.1, CUP47643.1, CUP47685.1, CUP47724.1, CUP47759.1, yqiK, ybeZ, CUP48051.1, CUP48097.1, CUP48137.1, CUP48293.1, mazG, CUP77063.1 -> Mostly uncharacterized, incl. dGTP catabolic process, and MamQ/LemA
CUP47604.1, CUP47643.1, CUP47685.1, CUP47724.1, CUP47759.1, yqiK -> Mixed, incl. Band 7 domain, and Fimbrial subunit protein, C-terminal
dbpA, cshA_2, nudF, nnr, CUQ08425.1, rhlE, cspC -> Mixed, incl. RNA helicase activity, and Cold shock domain
ybeY, spmA, ybeZ, mazG, CUP77063.1 -> Mixed, incl. PhoH-like protein, and UTP metabolic process
sigM_2, CUO86724.1, htpX, CUO86797.1, CUP57511.1, yaaA, CUP64914.1 -> Mixed, incl. Peptidase M48, and MamQ/LemA
CUO50559.1, CUO50592.1, CUO50626.1, CUO50665.1, CUO54642.1, fepA_1, CUO63433.1, CUO63468.1, CUO63826.1, CUO63878.1, fepA_2, CUO63957.1, CUP36668.1, CUP36706.1, CUP37760.1, CUP37808.1, fepA_3, CUP53253.1, CUP71332.1, CUP71366.1, CUP74604.1, CUP74637.1, CUP74674.1, CUP74703.1, CUP74734.1, CUP79029.1, CUP79071.1, frrH_2, frrG_2, CUP86160.1, CUP86188.1, CUQ13489.1, CUQ13512.1 -> TonB-dependent outer membrane protein SusC/RagA, conserved site, and SusD family
CUO50559.1, CUO50592.1, CUO50626.1, CUO50665.1, CUO54642.1, fepA_1, CUO63433.1, CUO63468.1, CUO63826.1, CUO63878.1, fepA_2, CUO63957.1, CUP36668.1, CUP36706.1, CUP37760.1, CUP37808.1, fepA_3, CUP53253.1, CUP71332.1, CUP71366.1, CUP79029.1, CUP79071.1, frrH_2, frrG_2, CUP86160.1, CUP86188.1, CUQ13489.1, CUQ13512.1 -> TonB-dependent outer membrane protein SusC/RagA, conserved site, and Starch-binding associating with outer membrane
CUO50559.1, CUO50592.1, CUO50626.1, CUO50665.1, CUO54642.1, fepA_1, CUO63433.1, CUO63468.1, CUP36668.1, CUP36706.1, fepA_3, CUP53253.1, CUP71332.1, CUP71366.1, CUP79029.1, CUP79071.1, frrH_2, frrG_2, CUP86160.1, CUP86188.1 -> Starch-binding associating with outer membrane, and TonB dependent receptor
CUO50559.1, CUO50592.1, CUO50626.1, CUO50665.1, fepA_3, CUP53253.1, CUP71332.1, CUP71366.1, CUP79029.1, CUP79071.1, frrH_2, frrG_2 -> Mixed, incl. Extracellular space, and SusD-like
CUP71332.1, CUP71366.1, CUP79029.1, CUP79071.1, frrH_2, frrG_2 -> Mixed, incl. Extracellular space, and Proton-transporting V-type ATPase, V1 domain
CUO50559.1, CUO50592.1, CUO50626.1, CUO50665.1, fepA_3, CUP53253.1 -> SusD-like, and Iron coordination entity transport
CUO54642.1, fepA_1, CUO63433.1, CUO63468.1, CUP36668.1, CUP36706.1, CUP86160.1, CUP86188.1 -> SusD-like 2, and TonB-dependent receptor-like, beta-barrel domain superfamily
CUO63826.1, CUO63878.1, fepA_2, CUO63957.1, CUP37760.1, CUP37808.1 -> Starch-binding associating with outer membrane, and TonB-dependent outer membrane protein SusC/RagA, conserved site
CUP74604.1, CUP74637.1, CUP74674.1, CUP74703.1, CUP74734.1 -> Iron coordination entity transport, and Starch-binding associating with outer membrane
CUO49407.1, CUO49443.1, CUO51339.1, CUO51373.1, CUO56941.1, CUO56974.1, CUO71720.1, CUO71745.1, CUO71772.1, CUO71800.1, CUO95945.1, CUO95978.1, CUO96017.1, CUP60802.1, CUP60839.1, CUP60877.1, CUP60908.1, CUP67605.1, CUP67647.1, CUP67807.1, CUP67845.1, CUP67891.1, CUP67921.1, CUP73681.1, CUP73715.1, CUP73753.1, CUP78639.1, CUP78660.1, CUP85806.1, CUP85846.1, CUP96536.1, CUP96570.1 -> Mixed, incl. Starch-binding associating with outer membrane, and Secretin/TonB, short N-terminal domain
CUO49407.1, CUO49443.1, CUO51339.1, CUO51373.1, CUO56941.1, CUO56974.1, CUO71720.1, CUO71745.1, CUO71772.1, CUO71800.1, CUP60802.1, CUP60839.1, CUP60877.1, CUP60908.1, CUP67807.1, CUP67845.1, CUP67891.1, CUP67921.1, CUP78639.1, CUP78660.1, CUP96536.1, CUP96570.1 -> Mixed, incl. Starch-binding associating with outer membrane, and Carboxypeptidase regulatory-like domain
CUO49407.1, CUO49443.1, CUP60802.1, CUP60839.1, CUP60877.1, CUP60908.1, CUP67807.1, CUP67845.1, CUP67891.1, CUP67921.1, CUP78639.1, CUP78660.1 -> Mixed, incl. Domain of unknown function, and Cell adhesion
CUO49407.1, CUO49443.1, CUP60802.1, CUP60839.1, CUP60877.1, CUP60908.1 -> Mixed, incl. Domain of unknown function, and Carboxypeptidase regulatory-like domain
CUP67807.1, CUP67845.1, CUP67891.1, CUP67921.1, CUP78639.1, CUP78660.1 -> Mixed, incl. Domain of unknown function, and Cell adhesion
CUO51339.1, CUO51373.1, CUO71720.1, CUO71745.1, CUO71772.1, CUO71800.1 -> Mixed, incl. Carboxypeptidase regulatory-like domain, and Extracellular space
CUO95945.1, CUO95978.1, CUO96017.1, CUP67605.1, CUP67647.1, CUP85806.1, CUP85846.1 -> Mixed, incl. Secretin/TonB, short N-terminal domain, and Domain of unknown function (DUF1735)
CUO59651.1, CUO59681.1, CUO59721.1, CUO59753.1, CUO59790.1, CUP42449.1, CUP42483.1, CUP42529.1, CUP98290.1, CUP98332.1 -> Mixed, incl. Met-zincin, and Vitamin transport
CUP42449.1, CUP42483.1, CUP42529.1, CUP98290.1, CUP98332.1 -> Mixed, incl. Met-zincin, and Vitamin transport
CUO59651.1, CUO59681.1, CUO59721.1, CUO59753.1, CUO59790.1 -> Mixed, incl. Putative binding domain, N-terminal, and Vitamin transport
nagJ_1, CUO57024.1, yicI_1, CUO61950.1, CUO61988.1, CUO62025.1, CUO62063.1, CUO91646.1, CUO91679.1, CUP42013.1, CUP42050.1, CUP42087.1, CUP42116.1, nagJ_2, CUP46710.1, CUP46747.1, CUP46780.1, CUP46910.1, CUP46946.1, CUP46991.1, CUP47030.1, CUP73786.1 -> Mixed, incl. Peptidase M60-like family, and F5/8 type C domain
trmH, mnmG, mnmA_1, prmB, CUO74200.1, trmE, engB, gidB, mnmA_2, rluD_3, CUP09818.1, CUP18939.1, prfA, ybeB, mnmA_3, obgE -> Mixed, incl. tRNA-specific 2-thiouridylase, and GTP binding domain
nagJ_1, CUO57024.1, yicI_1, CUO61950.1, CUO61988.1, CUO62025.1, CUO62063.1, CUO91646.1, CUO91679.1, CUP42013.1, CUP42050.1, CUP42087.1, CUP42116.1, CUP73786.1 -> Mixed, incl. M60-like domain, N-terminal, and Dockerin domain
